Gut microbiome atlas model msp_1617: Folate biosynthesis
Organism: unclassified Lachnospiraceae (metagenomic species pangenome msp_1617)
10 reactions.
The model file names no subsystems; reactions are grouped by the subsystem or pathway that their identifiers have in BiGG, VMH, KEGG or MetaCyc, so a group may be only a fragment of its pathway.

1. GTP 7,8-8,9-dihydrolase (rxn00302), EC 3.5.4.16
   H2O + GTP → Formamidopyrimidine nucleoside triphosphate  (cytosol)

2. Formamidopyrimidine nucleoside triphosphate 7,8-8,9-dihydrolase (rxn03419), EC 3.5.4.16
   H2O + Formamidopyrimidine nucleoside triphosphate ⇌ Formate + H+ + 2,5-Diaminopyrimidine nucleoside triphosphate  (cytosol)

3. GTP 7,8-8,9-dihydrolase (rxn03421), EC 3.5.4.16, 6.-.-.-
   2,5-Diaminopyrimidine nucleoside triphosphate ⇌ 2,5-Diamino-6-(5'-triphosphoryl-3',4'-trihydroxy-2'-oxopentyl)- amino-4-oxopyrimidine  (cytosol)

4. 2-Amino-4-hydroxy-6-(erythro-1,2,3-trihydroxypropyl) (rxn03174), EC 3.5.4.16
   2,5-Diamino-6-(5'-triphosphoryl-3',4'-trihydroxy-2'-oxopentyl)- amino-4-oxopyrimidine → H2O + 7,8-Dihydroneopterin 3'-triphosphate  (cytosol)

5. Tetrahydrofolate:L-glutamate gamma-ligase (ADP-forming) (rxn00689), EC 6.3.2.17
   ATP + L-Glutamate + Tetrahydrofolate → ADP + Phosphate + H+ + THF-L-glutamate  (cytosol)

6. 2-Amino-4-hydroxy-6-(D-erythro-1,2,3-trihydroxypropyl)-7,8- (rxn02504), EC 4.1.2.25
   Dihydroneopterin ⇌ Glycolaldehyde + 6-hydroxymethyl dihydropterin  (cytosol)

7. 2-Amino-4-hydroxy-6-hydroxymethyl-7,8-dihydropteridine:4- (rxn02200), EC 2.5.1.15
   ABEE + 6-hydroxymethyl dihydropterin → H2O + Dihydropteroate  (cytosol)

8. 7,8-dihydropteroate:L-glutamate ligase (ADP-forming) (rxn01603), EC 6.3.2.12, 6.3.2.17
   ATP + L-Glutamate + Dihydropteroate → ADP + Phosphate + H+ + Dihydrofolate  (cytosol)

9. ATP:2-amino-4-hydroxy-6-hydroxymethyl-7,8-dihydropteridine (rxn02503), EC 2.7.6.3
   ATP + 6-hydroxymethyl dihydropterin → AMP + 2-Amino-4-hydroxy-6-hydroxymethyl-7-8-dihydropteridinediphosphate  (cytosol)

10. 2-Amino-4-hydroxy-6-hydroxymethyl-7,8-dihydropteridine- (rxn02201), EC 2.5.1.15
   ABEE + 2-Amino-4-hydroxy-6-hydroxymethyl-7-8-dihydropteridinediphosphate → PPi + Dihydropteroate  (cytosol)